EMBL GEMs Chlorobium tepidum TLS: Amino Acid Metabolism
Organism: Chlorobium tepidum TLS
4 reactions and 4 genes.
The model file names no subsystems; reactions are grouped by the subsystem or pathway that their identifiers have in BiGG, VMH, KEGG or MetaCyc, so a group may be only a fragment of its pathway.

reaction | equation | compartment | EC | gene rule | PMID
ALAD_L: L-alanine dehydrogenase | L-Alanine + H2O + NAD+ → H+ + NADH + Ammonium + Pyruvate | cytosol | 1.4.1.1 | NP_661601.1 | -
ORNTAC: Ornithine transacetylase | N2-Acetyl-L-ornithine + L-Glutamate ⇌ N-Acetyl-L-glutamate + Ornithine | cytosol | 2.3.1.35 | NP_661943.1 or NP_662001.1 | -
PACCOAL2: Phenylacetate-CoA ligase (hydroxyphenylacetate) | ATP + CoA + 4-Hydroxyphenylacetate → AMP + Diphosphate + 4 Hydroxyphenylacetyl CoA C29H42N7O18P3S | cytosol | 6.2.1.- | NP_661018.1 | -
PACCOAL3: Phenylacetate-CoA ligase (indoleacetate) | ATP + CoA + Indole 3 acetate → AMP + Diphosphate + S-2-(indol-3-yl)acetyl-CoA | cytosol | - | NP_661018.1 | -